MapMan bin: Nucleotide metabolism > purines > catabolism > 5'-nucleotidase
Species: Anthoceros agrestis
Database: MapMan bin assignment (PLAZA 5.0)
Identifier: 6.1.5.1
Parent bin: Nucleotide metabolism > purines > catabolism

Genes assigned to this bin (1):
- AagrBONN_evm.TU.Sc2ySwM_368.399
